Organism: Vaccinium macrocarpon
Source: MapMan bin assignment (PLAZA 5.0)

Component BRF1 (3):
vmacro10812, vmacro18115, vmacro20470

Component BDP1 (1):
vmacro15435

MapMan bin: RNA biosynthesis > RNA polymerase III-dependent transcription > TFIIIb transcription factor complex
Identifier: 15.4.3
Parent bin: RNA biosynthesis > RNA polymerase III-dependent transcription
Child terms with annotated genes: RNA biosynthesis > RNA polymerase III-dependent transcription > TFIIIb transcription factor complex > component BRF1 (3); RNA biosynthesis > RNA polymerase III-dependent transcription > TFIIIb transcription factor complex > component BDP1 (1)
